A KEGG organism pathway
Organism: Mycobacterium paraintracellulare (Prokaryotes > Bacteria > Actinomycetota > Mycobacterium)
Projected from a reference pathway through KEGG orthologs, so not all of it need apply to this organism.

Reactions:
* Homogentisate => 4-Maleylacetoacetate. Homogentisate + Oxygen <=> 4-Maleylacetoacetate (R02519, EC 1.13.11.5). Catalysed by homogentisate 1,2-dioxygenase: OCQ_39900.
* Acrylamide => Acrylic acid. Acrylic acid + Ammonia <=> Acrylamide + H2O (R05551, EC 3.5.1.4). Catalysed by amidase: OCQ_06000, OCQ_13070, OCQ_18830, OCQ_36990.
* 2-Hydroxy-6-oxoocta-2,4,7-trienoate => Acrylic acid + 2-Hydroxy-2,4-pentadienoate. 2-Hydroxy-6-oxoocta-2,4,7-trienoate + H2O <=> 2-Hydroxy-2,4-pentadienoate + Acrylic acid (R05362, EC 3.7.1.9). Catalysed by 2-hydroxymuconate-semialdehyde hydrolase: OCQ_07550.
* Phenylacetaldehyde => Phenylacetic acid. Phenylacetaldehyde + NAD+ + H2O <=> Phenylacetic acid + NADH + H+ (R02536, EC 1.2.1.39). Catalysed by phenylacetaldehyde dehydrogenase: OCQ_19510, OCQ_24510.
* 2-Phenylacetamide => Phenylacetic acid. 2-Phenylacetamide + H2O <=> Phenylacetic acid + Ammonia (R02540, EC 3.5.1.4). Catalysed by amidase: OCQ_06000, OCQ_13070, OCQ_18830, OCQ_36990.
* Phenylacetonitrile => Phenylacetic acid. Phenylacetonitrile + 2 H2O <=> Phenylacetic acid + Ammonia (R07855, EC 3.5.5.1). Catalysed by nitrilase: OCQ_41590.

This pathway is Styrene degradation - Mycobacterium paraintracellulare.
KEGG pathway mir00643
Class: Metabolism > Xenobiotics biodegradation and metabolism
